# Citrate cycle (TCA cycle) - Coprobacter secundus subsp. similis
KEGG pathway copr00020
Organism: Coprobacter secundus subsp. similis (Prokaryotes > Bacteria > Bacteroidota > Coprobacter)
The steps and any description are KEGG's general ones. This genome's genes are matched to them by orthology.
Class: Metabolism > Carbohydrate metabolism

The citrate cycle (TCA cycle, Krebs cycle) is an important aerobic pathway for the final steps of the oxidation of carbohydrates and fatty acids. The cycle starts with acetyl-CoA, the activated form of acetate, derived from glycolysis and pyruvate oxidation for carbohydrates and from beta oxidation of fatty acids. The two-carbon acetyl group in acetyl-CoA is transferred to the four-carbon compound of oxaloacetate to form the six-carbon compound of citrate. In a series of reactions two carbons in citrate are oxidized to CO2 and the reaction pathway supplies NADH for use in the oxidative phosphorylation and other metabolic processes. The pathway also supplies important precursor metabolites including 2-oxoglutarate. At the end of the cycle the remaining four-carbon part is transformed back to oxaloacetate. According to the genome sequence data, many organisms seem to lack genes for the full cycle, but contain genes for specific segments.

Citrate cycle, first carbon oxidation, oxaloacetate => 2-oxoglutarate (module M00010, complete in this genome):
1. Oxaloacetate + Acetyl-CoA <=> Citrate. Citrate + CoA <=> Acetyl-CoA + H2O + Oxaloacetate (R00351, EC 2.3.3.1). Catalysed by citrate synthase: Cop2CBH44_06150.
2. Citrate <=> Isocitrate. Citrate <=> cis-Aconitate + H2O (R01325, EC 4.2.1.3). Catalysed by aconitate hydratase: Cop2CBH44_06130. Then: Isocitrate <=> cis-Aconitate + H2O (R01900, EC 4.2.1.3). Catalysed by aconitate hydratase: Cop2CBH44_06130. Alternatively: Citrate <=> Isocitrate (R01324, EC 4.2.1.3). Catalysed by aconitate hydratase: Cop2CBH44_06130.
3. Isocitrate => 2-Oxoglutarate. Isocitrate + NADP+ <=> Oxalosuccinate + NADPH + H+ (R01899, EC 1.1.1.42). Catalysed by isocitrate dehydrogenase: Cop2CBH44_06140. Then: Oxalosuccinate <=> 2-Oxoglutarate + CO2 (R00268, EC 1.1.1.42). Catalysed by isocitrate dehydrogenase: Cop2CBH44_06140. Alternatively: Isocitrate + NADP+ <=> 2-Oxoglutarate + CO2 + NADPH + H+ (R00267, EC 1.1.1.42). Catalysed by isocitrate dehydrogenase: Cop2CBH44_06140.

Citrate cycle (TCA cycle, Krebs cycle) (module M00009, partly present):
1. Acetyl-CoA + Oxaloacetate <=> Citrate. Reaction R00351 (Cop2CBH44_06150), as in step 1 of module M00010.
2. Citrate <=> Isocitrate. Reaction R01325 (Cop2CBH44_06130), as in step 2 of module M00010. Then: Reaction R01900 (Cop2CBH44_06130), as in step 2 of module M00010. Alternatively: Reaction R01324 (Cop2CBH44_06130), as in step 2 of module M00010.
3. Isocitrate => 2-Oxoglutarate. Reaction R01899 (Cop2CBH44_06140), as in step 3 of module M00010. Then: Reaction R00268 (Cop2CBH44_06140), as in step 3 of module M00010. Alternatively: Reaction R00267 (Cop2CBH44_06140), as in step 3 of module M00010.
4. 2-Oxoglutarate + Enzyme N6-(lipoyl)lysine => [Dihydrolipoyllysine-residue succinyltransferase] S-succinyldihydrolipoyllysine. Reaction R00621 then R03316 or R01700. No gene is listed for this step.
5. [Dihydrolipoyllysine-residue succinyltransferase] S-succinyldihydrolipoyllysine <=> Succinyl-CoA + Enzyme N6-(dihydrolipoyl)lysine. Reaction R02570. No gene is listed for this step.
6. Enzyme N6-(dihydrolipoyl)lysine <=> Enzyme N6-(lipoyl)lysine. Reaction R07618. No gene is listed for this step.
- Alternative to steps 4-5: 2-Oxoglutarate <=> Succinyl-CoA. 2 Reduced ferredoxin + Succinyl-CoA + CO2 + 2 H+ <=> 2 Oxidized ferredoxin + 2-Oxoglutarate + CoA (R01197, EC 1.2.7.11, 1.2.7.3). Catalysed by 2-oxoglutarate/2-oxoacid ferredoxin oxidoreductase subunit alpha: Cop2CBH44_09980, Cop2CBH44_24260; 2-oxoglutarate/2-oxoacid ferredoxin oxidoreductase subunit beta: Cop2CBH44_09990, Cop2CBH44_24270; 2-oxoglutarate ferredoxin oxidoreductase subunit delta: Cop2CBH44_09970; 2-oxoglutarate ferredoxin oxidoreductase subunit gamma: Cop2CBH44_10000.
7. Succinyl-CoA <=> Succinate. Reaction R00405 or R00432 or R00727 or R10343. No gene is listed for this step.
8. Succinate <=> Fumarate. Quinone + Succinate <=> Hydroquinone + Fumarate (R02164, EC 1.3.5.1). Catalysed by succinate dehydrogenase flavoprotein subunit: Cop2CBH44_23020; succinate dehydrogenase iron-sulfur subunit: Cop2CBH44_23010; succinate dehydrogenase cytochrome b subunit: Cop2CBH44_23030.
9. Fumarate <=> (S)-Malate. (S)-Malate <=> Fumarate + H2O (R01082, EC 4.2.1.2). Catalysed by fumarate hydratase, class I: Cop2CBH44_18600.
10. (S)-Malate <=> Oxaloacetate. (S)-Malate + NAD+ <=> Oxaloacetate + NADH + H+ (R00342, EC 1.1.1.37). Catalysed by malate dehydrogenase: Cop2CBH44_13880, mdh (Cop2CBH44_25150).

Further reactions:
- Pyruvate <=> Acetyl-CoA. 2 Reduced ferredoxin + Acetyl-CoA + CO2 + 2 H+ <=> 2 Oxidized ferredoxin + Pyruvate + CoA (R01196, EC 1.2.7.1, 1.2.7.11). Catalysed by 2-oxoglutarate/2-oxoacid ferredoxin oxidoreductase subunit alpha: Cop2CBH44_09980, Cop2CBH44_24260; 2-oxoglutarate/2-oxoacid ferredoxin oxidoreductase subunit beta: Cop2CBH44_09990, Cop2CBH44_24270; pyruvate-ferredoxin/flavodoxin oxidoreductase: Cop2CBH44_15280.
- Oxaloacetate => Phosphoenolpyruvate. ATP + Oxaloacetate <=> ADP + Phosphoenolpyruvate + CO2 (R00341, EC 4.1.1.49). Catalysed by phosphoenolpyruvate carboxykinase (ATP): pckA_2 (Cop2CBH44_31310), pckA_1 (Cop2CBH44_23550).

Compounds on the reference map, across all species:
Pyruvate; Acetyl-CoA; 2-Oxoglutarate; Oxaloacetate; Succinate; Thiamin diphosphate; Phosphoenolpyruvate; Succinyl-CoA; Fumarate; (S)-Malate; Citrate; Isocitrate; cis-Aconitate; 2-(alpha-Hydroxyethyl)thiamine diphosphate; Oxalosuccinate; 3-Carboxy-1-hydroxypropyl-ThPP; Enzyme N6-(lipoyl)lysine; Enzyme N6-(dihydrolipoyl)lysine; [Dihydrolipoyllysine-residue succinyltransferase] S-succinyldihydrolipoyllysine; [Dihydrolipoyllysine-residue acetyltransferase] S-acetyldihydrolipoyllysine

Modules complete in this genome:
- Citrate cycle, first carbon oxidation, oxaloacetate => 2-oxoglutarate (M00010)
- Gluconeogenesis, oxaloacetate => fructose-6P (M00003)
- Pyruvate oxidation, pyruvate => acetyl-CoA (M00307)

Related pathways:
- Glycolysis / Gluconeogenesis; Ascorbate and aldarate metabolism; Fatty acid biosynthesis; Fatty acid degradation; Oxidative phosphorylation; Arginine biosynthesis; Alanine, aspartate and glutamate metabolism; Valine, leucine and isoleucine degradation; Tyrosine metabolism; D-Amino acid metabolism; Glyoxylate and dicarboxylate metabolism
